NAD Metabolism in Paenibacillus polymyxa SC2
Subsystem of EMBL GEMs Paenibacillus polymyxa SC2, a genome-scale metabolic model of Paenibacillus polymyxa SC2. It holds 5 reactions and 5 genes.
The model file names no subsystems; reactions are grouped by the subsystem or pathway that their identifiers have in BiGG, VMH, KEGG or MetaCyc, so a group may be only a fragment of its pathway.

- ATP + Nicotinate D-ribonucleoside -> ADP + H+ + Nicotinate D-ribonucleotide in the cytosol. Nicotinate D-ribonucleotide synthase (ATP) (EC 2.7.1.173), encoded by WP_013370308.1.
- H2O + Nicotinate D-ribonucleotide -> Phosphate + Nicotinate D-ribonucleoside in the cytosol. 5'-nucleotidase (EC 3.1.3.5), encoded by WP_013369767.1.
- H2O + NMN -> Phosphate + N Ribosylnicotinamide C11H15N2O5 in the cytosol. Nicotinamide ribonucleotide phosphohydrolase (EC 3.1.3.5), encoded by WP_013369767.1 or WP_013370308.1.
- Phosphate + N Ribosylnicotinamide C11H15N2O5 <-> H+ + Nicotinamide + Alpha-D-Ribose 1-phosphate in the cytosol. Purine nucleoside phosphorylase (EC 2.4.2.1), encoded by WP_013371739.1 or WP_013373173.1.
- H+ + Nicotinamide + 5-Phospho-alpha-D-ribose 1-diphosphate -> NMN + Diphosphate in the cytosol. NMN synthetase (EC 2.4.2.12), encoded by WP_013386004.1.

Genes: WP_013370308.1, WP_013369767.1, WP_013386004.1, WP_013371739.1, WP_013373173.1